N(7)-methylguanine-tRNA biosynthesis in Clostridium colicanis DSM 13634

Class: tRNA modification. Proteins placed by automatic annotation (unreviewed entries).

Member: tRNA (guanine(46)-N(7))-methyltransferase (EC 2.1.1.33). Genes: trmB (CLCOL_09610, A0A151ANM6)
  guanosine(46) in tRNA + S-adenosyl-L-methionine = N(7)-methylguanosine(46) in tRNA + S-adenosyl-L-homocysteine [RHEA:42708]
